Organism: Trochodendron aralioides
Source: MapMan bin assignment (PLAZA 5.0)

Genes assigned to this bin (1):
- TAR624G0175

MapMan bin: External stimuli response > pathogen > defense mechanisms > systemic acquired resistance (SAR) > regulatory protein (NPR1)
Identifier: 26.9.3.1.1
Parent bin: External stimuli response > pathogen > defense mechanisms > systemic acquired resistance (SAR)
